Organism: Monodelphis domestica. Proteins placed by automatic annotation (unreviewed entries).

Sub-pathway: GDP-L-fucose from GDP-alpha-D-mannose
Step 1 of 2: GDP-mannose 4,6-dehydratase (EC 4.2.1.47). Genes: ENSMODG00000008260.4 (F6Z8R0)
  GDP-alpha-D-mannose = GDP-4-dehydro-alpha-D-rhamnose + H2O [RHEA:23820]
Step 2 of 2: GDP-L-fucose synthase (EC 1.1.1.271). Genes: GFUS (F6ZAF0)
  GDP-beta-L-fucose + NADP(+) = GDP-4-dehydro-alpha-D-rhamnose + NADPH + H(+) [RHEA:18885]

Pathway: GDP-L-fucose biosynthesis via de novo pathway (nucleotide-sugar biosynthesis) in Monodelphis domestica.
